Organism: Oropetium thomaeum
Source: MapMan bin assignment (PLAZA 5.0)

Core components (4):
Ot_Chr1_g19921 Ot_Chr3_g09684 Ot_Chr6_g08892 Ot_Chr6_gn36862

Components (11):
Ot_Chr3_g07030, Ot_Chr10_g17024, Ot_Chr1_g02684, Ot_Chr4_g00721, Ot_Chr4_g25129, Ot_Chr2_g16351, Ot_Chr2_g17393, Ot_Chr4_g19765, Ot_Chr4_g19717, Ot_Chr3_g12853, Ot_Chr1_g04280

Recruitment to (1):
Ot_Chr1_g14325

MapMan bin: RNA processing > pre-mRNA splicing > spliceosome-associated non-snRNP MOS4-associated complex (MAC)
Identifier: 16.2.5
Parent bin: RNA processing > pre-mRNA splicing
Child terms with annotated genes: RNA processing > pre-mRNA splicing > spliceosome-associated non-snRNP MOS4-associated complex (MAC) > core components (4); RNA processing > pre-mRNA splicing > spliceosome-associated non-snRNP MOS4-associated complex (MAC) > associated components (11); RNA processing > pre-mRNA splicing > spliceosome-associated non-snRNP MOS4-associated complex (MAC) > recruitment to spliceosome (1)
